Glutathione metabolism in Fodinibius sediminis

Class: Sulfur metabolism. Proteins placed by automatic annotation (unreviewed entries).

Member: glutathione gamma-glutamate hydrolase (EC 3.4.19.13); gamma-glutamyltransferase (EC 2.3.2.2). Genes: SAMN06265218_105175 (A0A521C9U3), SAMN06265218_110140 (A0A521DJV5)
  an S-substituted glutathione + H2O = an S-substituted L-cysteinylglycine + L-glutamate [RHEA:59468]
  an N-terminal (5-L-glutamyl)-[peptide] + an alpha-amino acid = 5-L-glutamyl amino acid + an N-terminal L-alpha-aminoacyl-[peptide] [RHEA:23904]
  glutathione + H2O = L-cysteinylglycine + L-glutamate [RHEA:28807]
